EMBL GEMs Devriesea agamarum IMP2, a genome-scale metabolic model of Devriesea agamarum IMP2: subsystems with one or two reactions
The model file names no subsystems; reactions are grouped by the subsystem or pathway that their identifiers have in BiGG, VMH, KEGG or MetaCyc, so a group may be only a fragment of its pathway.

- 2-Oxoglutarate + H+ + Isochorismate -> 2-Succinyl-6-hydroxy-2,4-cyclohexadiene-1-carboxylate + CO2 + Pyruvate in the cytosol. 2 succinyl 6 hydroxy 2 4 cyclohexadiene 1 carboxylate synthase (EC 2.2.1.9, 2.5.1.64, 4.1.1.71), encoded by WP_084252977.1.
Subsystem: Ubiquinone and other terpenoid-quinone biosynthesis

- Succinyl-CoA + 3-Oxoadipate -> 3-Oxoadipyl-CoA + Succinate in the cytosol. 3-oxoadipate CoA-transferase (EC 2.8.3.6), no gene assigned.
Subsystem: Aromatic Compounds Degradation, B Ketoadipate pathway

- Coenzyme A + 3-Oxoadipyl-CoA -> Acetyl-CoA + Succinyl-CoA in the cytosol. 3-oxoadipyl-CoA thiolase (EC 2.3.1.174), encoded by WP_058235629.1.
Subsystem: Benzoate degradation

- N-Acetyl-D-glucosamine 6-phosphate <-> N-Acetyl-D-glucosamine 1-phosphate in the cytosol. Phosphoacetylglucosamine mutase (EC 5.4.2.3), encoded by WP_058235370.1.
Subsystem: Aminosugars metabolism

- O2 + 2 2-Methylbutanoyl-CoA -> 2 H2O + 2 Trans-2-Methylbut-2-enoyl-CoA in the cytosol. Acyl CoA dehydrogenase  2 methylbutnoyl CoA (EC 1.3.99.2), no gene assigned.
Subsystem: Lipids

- ATP + Coenzyme A + Propionate (n-C3:0) -> AMP + Propanoyl-CoA + Diphosphate in the cytosol. Acetyl-CoA synthase (propionate) (EC 6.2.1.17), encoded by WP_058234410.1.
Subsystem: Propanoate metabolism

- DAMP + DATP <-> 2 DADP in the cytosol. Adenylate kinase (d form), encoded by WP_058235956.1.
Subsystem: Nucleotides

- 5-amino-1-(5-phospho-D-ribosyl)imidazole + CO2 <-> 5-amino-1-(5-phospho-D-ribosyl)imidazole-4-carboxylate + H+ in the cytosol. Phosphoribosylaminoimidazole carboxylase (EC 4.1.1.21), encoded by (WP_058233763.1 and WP_084252592.1) or (WP_058235625.1 and WP_084252592.1).
Subsystem: IMP Biosynthesis

- 2-Demethylmenaquinone 8 + S-Adenosyl-L-methionine + H+ -> S-Adenosyl-L-homocysteine + Menaquinol 8 in the cytosol. S-adenosylmethione:2-demthylmenaquinone methyltransferase (menaquinone 8), encoded by WP_058233849.1.
Subsystem: Ubiquinone Biosynthesis

- Dethiobiotin + 2 Sulfur -> Biotin + H+ + Hydrogen sulfide in the cytosol. Biotin synthase (EC 2.8.1.6), encoded by WP_058234818.1.
Subsystem: Coenzymes and prosthetic groups

- 2 H2O + Cellulose (n=6 repeating units) -> 3 Cellobiose in the cytosol. Celluase, no gene assigned.
Subsystem: Cellulose Metabolism

- H2O + Choline sulfate -> Choline + H+ + Sulfate in the cytosol. CHOLINE-SULFATASE-RXN (EC 3.1.6.6), encoded by WP_058234722.1.
Subsystem: Alternate Carbon and Nitrogen source, Amines and Polyamines Metabolism

- 4 H+ [cytosol] + 0.5 O2 [cytosol] + Menaquinol 7 [cytosol] -> H2O [cytosol] + 4 H+ [extracellular space] + Menaquinone 7 [cytosol]. Menauinol oxidase  72 protons, no gene assigned.
- H+ + Nicotinamide adenine dinucleotide - reduced + Menaquinone 7 -> Nicotinamide adenine dinucleotide + Menaquinol 7 in the cytosol. NADH dehydrogenase  Menaquinone 7  no proton, encoded by WP_058233847.1.
Subsystem: Membrane bioenergetics

- CTP + H+ + H2O -> Ammonium + UTP in the cytosol. DCTP deaminase (EC 3.5.4.13), encoded by WP_084252782.1.
Subsystem: Pyrimidine metabolism

- ATP + Dihydroxyacetone -> ADP + Dihydroxyacetone phosphate + H+ in the cytosol. Dihydroxyacetone kinase (EC 2.7.1.29), encoded by WP_058235949.1.
- D-Glyceraldehyde + H2O + Nicotinamide adenine dinucleotide -> (R)-Glycerate + 2 H+ + Nicotinamide adenine dinucleotide - reduced in the cytosol. D-Glyceraldehyde dehydrogenase (EC 1.2.1.3), encoded by WP_084252958.1.
Subsystem: Glycerolipid metabolism

- Dihydroneopterin -> Glycolaldehyde + 2 Amino 4 hydroxy 6 hydroxymethyl 7 8 dihydropteridine in the cytosol. Dihydroneopterin aldolase, encoded by WP_058235753.1.
- Chorismate + Ammonium -> 4-amino-4-deoxychorismate + H2O in the cytosol. PABB (EC 2.6.1.85), encoded by WP_058234191.1.
Subsystem: Folate biosynthesis

- (S)-Dihydroorotate + Menaquinone 6 <-> Orotate + Menaquinol 6 in the cytosol. DHORD3 (EC 1.3.3.1), encoded by WP_058235705.1.
Subsystem: UTP/CTP de novo Synthesis

- GTP + 3 H2O -> Formate + 2 H+ + Diphosphate + 2 5 Diamino 6 hydroxy 4 5 phosphoribosylamino pyrimidine in the cytosol. GTP cyclohydrolase II, encoded by WP_084253058.1.
- H+ + H2O + 2 5 Diamino 6 hydroxy 4 5 phosphoribosylamino pyrimidine -> 5-Amino-6-(5'-phosphoribosylamino)uracil + Ammonium in the cytosol. Diaminohydroxyphosphoribosylaminopyrimidine deaminase, encoded by WP_084253057.1.
Subsystem: Riboflavin metabolism

- ATP + Coenzyme A + Tetradecanoate (n-C14:0) -> AMP + Diphosphate + Tetradecanoyl-CoA (n-C14:0CoA) in the cytosol. Fatty acid  CoA ligase  tetradecanoate, encoded by WP_058233811.1 or WP_058234425.1.
Subsystem: Fatty Acid Degradation

- 3 H+ + Malonyl-[acyl-carrier protein] + 2 Nicotinamide adenine dinucleotide phosphate - reduced + Octadecanoyl-ACP (n-C18:0ACP) -> Acyl carrier protein + CO2 + H2O + 2 Nicotinamide adenine dinucleotide phosphate + Eicosanoyl-ACP (n-C20:0) in the cytosol. Fatty acid biosynthesis (n-C20:0), no gene assigned.
Subsystem: Fatty acid synthesis

- D-Fructose 1-phosphate <-> Dihydroxyacetone phosphate + D-Glyceraldehyde in the cytosol. D Fructose 1 phosphate D glyceraldehyde 3 phosphate lyase (EC 4.1.2.13), no gene assigned.
Subsystem: Fructose and mannose metabolism

- Formate + Nicotinamide adenine dinucleotide -> CO2 + Nicotinamide adenine dinucleotide - reduced in the cytosol. Formate dehydrogenase (EC 1.2.1.2), encoded by WP_058235139.1 and WP_084252935.1.
Subsystem: Methane metabolism

- 3 H2O + Galactomannan(n=4 repeat units mannose, alpha-1,4 man) -> D-Galactose + 3 D-Mannose in the cytosol. Hydrolysis of galactomannan, no gene assigned.
Subsystem: Mannan Metabolism

- 5,6,7,8-Tetrahydrofolate + S Aminomethyldihydrolipoylprotein -> 5,10-Methylenetetrahydrofolate + Ammonium + Dihydrolipolprotein in the cytosol. Glycine cleavage complex (EC 2.1.2.10), encoded by WP_058234438.1 or (WP_058234437.1 and WP_058234438.1).
Subsystem: One carbon pool by folate

- 3 H2O + Beta-1,3/1,4-glucan (Barley, n=4, Glc beta1->3,4 Glc) -> 4 D-Glucose in the cytosol. Glucan hydrolysis by beta-1,4- and beta-1,3 glucosidase, encoded by WP_058235093.1.
- 5 H2O + Beta-1,3/1,4-glucan (Barley, n=6, Glc beta1->3,4 Glc) -> 6 D-Glucose in the cytosol. Glucan hydrolysis by beta-1,4- and beta-1,3 glucosidase, encoded by WP_058235093.1.
Subsystem: Glucan Metabolism

- L-2-Amino-3-oxobutanoate + Coenzyme A -> Acetyl-CoA + Glycine in the cytosol. Glycine C acetyltransferase  irreversible (EC 2.3.1.37), encoded by WP_058234352.1.
- L-Homoserine + Nicotinamide adenine dinucleotide <-> L-Aspartate 4-semialdehyde + H+ + Nicotinamide adenine dinucleotide - reduced in the cytosol. HSDx (EC 1.1.1.3), encoded by WP_084252724.1.
Subsystem: Glycine, serine, alanine, and threonine metabolism

- ATP + (R)-Glycerate -> 3-Phospho-D-glycerate + ADP + H+ in the cytosol. Glycerate kinase (EC 2.7.1.31), encoded by WP_084252968.1.
- Glyoxylate + H+ + Nicotinamide adenine dinucleotide - reduced -> Glycolate + Nicotinamide adenine dinucleotide in the cytosol. Glycolate dehydrogenase (NAD) (EC 1.1.1.79), encoded by WP_058234713.1.
Subsystem: Glyoxylate Metabolism

- Glycolate + O2 -> Glyoxylate + Hydrogen peroxide in the cytosol. Glycolate oxidase (EC 1.1.3.15), no gene assigned.
Subsystem: Glyoxylate and dicarboxylate metabolism

- (R)-S-Lactoylglutathione <-> Reduced glutathione + Methylglyoxal in the cytosol. Glyoxalase I; Ni-dependent (EC 4.4.1.5), no gene assigned.
Subsystem: Calvin cycle/Pentose phosphate pathway

- CO2 + H2O <-> H+ + Bicarbonate in the cytosol. HCO3 equilibration reaction (EC 4.2.1.1), encoded by WP_058235298.1 (can also be spontaneous).
Subsystem: Butanoate metabolism

- 2-Hydroxyhepta-2-4-dienedioate <-> 2-Oxohept-3-ene-1,7-dioate in the cytosol. 2-hydroxyhepta-2,4-diene-1,7-dioate isomerase, encoded by WP_058234234.1.
Subsystem: Tyrosine metabolism

- Potassium [cytosol] + H+ [extracellular space] -> H+ [cytosol] + Potassium [extracellular space]. Potassium transport out via proton antiport, encoded by WP_058234532.1 or WP_058235095.1 or WP_058235164.1 or WP_084252779.1 or WP_084252781.1.
Subsystem: Channel-type facilitator

- H2O + Laminaribiose -> 2 D-Glucose in the cytosol. Laminaribiase, encoded by WP_058235093.1.
Subsystem: Laminarine Metabolism

- Coenzyme A + Nicotinamide adenine dinucleotide + Propanal <-> H+ + Nicotinamide adenine dinucleotide - reduced + Propanoyl-CoA in the cytosol. Methylmalonate-semialdehyde dehydrogenase (propanol) (EC 1.2.1.87), encoded by WP_058234664.1.
Subsystem: 1 2 Propanediol Catabolism

- Coenzyme A + Malonate semialdehyde + Nicotinamide adenine dinucleotide -> Acetyl-CoA + CO2 + Nicotinamide adenine dinucleotide - reduced in the cytosol. Methylmalonate-semialdehyde dehydrogenase (malonic semialdehyde) (EC 1.2.1.27), encoded by WP_058234664.1.
Subsystem: Inositol Metabolism

- Maltoheptaose -> Maltooligosyltrehalose in the cytosol. MOTS, encoded by WP_084253064.1.
- H2O + Maltooligosyltrehalose -> Maltopentaose + Trehalose in the cytosol. MOTH, encoded by WP_058233868.1.
Subsystem: Sugar Metabolism

- ATP + Deamino-NAD+ + L-Glutamine + H2O -> AMP + L-Glutamate + H+ + Nicotinamide adenine dinucleotide + Diphosphate in the cytosol. Nicotinate-mononucleotide adenylyltransferase (EC 6.3.5.1), encoded by WP_058234956.1.
Subsystem: NAD Metabolism

- H+ + Nicotinate + 5-Phospho-alpha-D-ribose 1-diphosphate -> Nicotinate D-ribonucleotide + Diphosphate in the cytosol. NAPRTase (EC 2.4.2.11), encoded by WP_084253094.1.
Subsystem: Nicotinate and nicotinamide metabolism

- ATP + IDP -> ADP + ITP in the cytosol. Nucleoside diphosphate kinase  ATPIDP (EC 2.7.4.6), encoded by WP_058235503.1.
Subsystem: Purine metabolism

- ATP + H2O -> ADP + H+ + Phosphate in the cytosol. Nucleoside-triphosphatase (ATP) (EC 3.6.4.9), encoded by WP_058234455.1 or WP_058235739.1 or WP_084253078.1.
- ATP + H2O -> ADP + H+ + Phosphate in the cytosol. ATP maintenance requirement (EC 3.6.1.15, 3.6.1.3, 3.6.1.5), spontaneous (no gene).
Subsystem: Biomass and maintenance functions

- H+ + Pyruvate + Lipoamide -> CO2 + S-Acetyldihydrolipoamide in the cytosol. Pyruvate dehydrogenase (lipoamide) (EC 1.2.4.1), encoded by WP_058234557.1 and WP_058235792.1.
- Coenzyme A + S-Acetyldihydrolipoamide <-> Acetyl-CoA + Dihydrolipoamide in the cytosol. Pyruvate dehydrogenase (dihydrolipoamide) reversible (EC 2.3.1.12), no gene assigned.
Subsystem: Gluconeogenesis

- ATP + Diphosphate -> ADP + Inorganic triphosphate in the cytosol. Polyphosphate kinase, encoded by WP_058233870.1 or WP_084253110.1.
- ATP + Phosphate -> ADP + Diphosphate in the cytosol. Polyphosphate kinase, encoded by WP_058233870.1.
Subsystem: Respiration

- D-4'-Phosphopantothenate + ATP + L-Cysteine -> N-((R)-4-Phosphopantothenoyl)-L-cysteine + AMP + H+ + Diphosphate in the cytosol. 4'-Phosphopantothenate:L-cysteine ligase (EC 6.3.2.5), encoded by WP_058235673.1.
Subsystem: CoA Biosynthesis

- H2O + Raffinose -> D-Galactose + Sucrose in the cytosol. Raffinose galactohydrolase (EC 3.2.1.22), encoded by WP_058234901.1.
Subsystem: Galactose metabolism

- Isochorismate + Succinic semialdehyde -> 2-Succinyl-6-hydroxy-2,4-cyclohexadiene-1-carboxylate + Pyruvate in the cytosol. SHCHCS, encoded by WP_084252977.1.
- Fe2+ + Sirohydrochlorin 2 -> 2 H+ + Siroheme in the cytosol. SHCHF2, encoded by WP_084252621.1.
Subsystem: Cofactor Metabolism

- Pyruvate + L-Serine <-> L-Alanine + Hydroxypyruvate in the cytosol. Serine-pyruvate aminotransferase (EC 2.6.1.51), no gene assigned.
Subsystem: Alanine, aspartate and glutamate metabolism

- H+ + Nicotinamide adenine dinucleotide phosphate - reduced + Succinyl-CoA <-> Coenzyme A + Nicotinamide adenine dinucleotide phosphate + Succinic semialdehyde in the cytosol. Succinyl-coA reductase (NADPH) (EC 1.2.1.76), encoded by WP_058235835.1.
Subsystem: Oxidoreduction of electron transfer metabolites

- DTDP-L-rhamnose + Nicotinamide adenine dinucleotide phosphate <-> DTDP-4-dehydro-6-deoxy-L-mannose + H+ + Nicotinamide adenine dinucleotide phosphate - reduced in the cytosol. DTDP-4-dehydrorhamnose reductase (EC 1.1.1.133), encoded by WP_058234949.1.
Subsystem: Lipopolysaccharide biosynthesis

- Hydrogen peroxide + Reduced thioredoxin -> 2 H2O + Oxidized thioredoxin in the cytosol. Hydrogen peroxide reductase (thioredoxin) (EC 1.11.1.16), encoded by WP_058233884.1 and WP_058234678.1.
Subsystem: Cofactor and Prosthetic Group Metabolism

- H2O + Thiamin -> 4-Amino-5-hydroxymethyl-2-methylpyrimidine + 4-Methyl-5-(2-hydroxyethyl)-thiazole + H+ in the cytosol. Thiaminase (EC 3.5.99.2), no gene assigned.
Subsystem: Thiamine metabolism

- 2-Oxoglutarate + L-Tryptophan <-> L-Glutamate + Indolepyruvate in the cytosol. Tryptophan transaminase (EC 2.6.1.27), encoded by WP_058235413.1 or WP_084253147.1.
Subsystem: Tryptophan metabolism

- H2O + UDP-N-acetyl-D-glucosamine -> N-Acetyl-D-mannosamine + H+ + UDP in the cytosol. UDP-N-acetyl-D-glucosamine 2-epimerase (Hydrolysis) (EC 5.1.3.7), encoded by WP_084253135.1.
Subsystem: Aminosugar metabolism

- 2 H+ + H2O + Urea -> CO2 + 2 Ammonium in the cytosol. Urease (EC 3.5.1.5), encoded by WP_058234927.1 and WP_058234929.1 and WP_058234930.1.
Subsystem: UREA CYCLE

- 2 H2O + Xylotriose <-> 3 D-Xylose in the cytosol. Exo-xylosidase, encoded by WP_058235093.1.
- H2O + Xylobiose <-> 2 D-Xylose in the cytosol. Exo-xylosidase, encoded by WP_058235093.1.
Subsystem: Xylan Metabolism